One subsystem of Minicystis-rosea (paromita98/RECONSTRUCTION-OF-GENOME-SCALE-METABOLIC-MODEL), a genome-scale metabolic model of Minicystis rosea: 8 reactions and 2 genes.

reaction | equation | compartment | EC | gene rule | PMID
Trimethylaminoacetate:L-homosysteine S-methyltransferase | Homocysteine + BET → L-Methionine + Dimethylglycine | cytosol | 2.1.1.5 | - | -
N,N-Dimethylglycine:oxygen oxidoreductase (demethylating) | H2O + O2 + Dimethylglycine → H2O2 + Formaldehyde + Sarcosine | cytosol | 1.5.3.10 | NZ_CP016211_1_10620447_10617997 | -
Sarcosine:oxygen oxidoreductase (demethylating) | H2O + O2 + Sarcosine → H2O2 + Glycine + Formaldehyde | cytosol | 1.5.3.1 | - | -
5,10-Methylenetetrahydrofolate:glycine hydroxymethyltransferase | H2O + Glycine + 5-10-Methylenetetrahydrofolate ⇌ L-Serine + Tetrahydrofolate | cytosol | 2.1.2.1 | NZ_CP016211_1_8272502_8273758 | -
L-serine ammonia-lyase | L-Serine → Pyruvate + NH3 | cytosol | 4.3.1.17, 4.2.1.13 | - | -
L-Serine hydro-lyase (deaminating) | L-Serine ⇌ H2O + Dehydroalanine | cytosol | 4.3.1.17, 4.2.1.13 | - | -
2-Aminoacrylate aminohydrolase | H2O + Dehydroalanine → Pyruvate + NH3 | cytosol | 4.3.1.17, 4.2.1.13 | - | -
5,10-methylenetetrahydromethanopterin:glycine hydroxymethyltransferase | L-Serine + H4MPT → H2O + Glycine + 5,10-Methylenetetrahydromethanopterin | cytosol | 2.1.2.1 | NZ_CP016211_1_8272502_8273758 | - Closed in the default model.

Subsystem: glycine betaine degradation I